Organism: Lolium perenne
Source: MapMan bin assignment (PLAZA 5.0)

Heavy metal (5):
V3.Lp_chr4_0G13530 V3.Lp_chr1_0G11656 V3.Lp_chr3_0G26182 V3.Lp_chr1_0G942 V3.Lp_chr3_0G26180

Arsenic (16):
V3.Lp_chr4_0G19444, V3.Lp_chr7_0.1G2498, V3.Lp_chr7_0.1G2506, V3.Lp_chr3_0G10216, V3.Lp_chr2_0G2318, V3.Lp_chr4_0G19440, V3.Lp_chr3_0G10214, V3.Lp_chr4_0G19432, V3.Lp_chr6_0G3606, V3.Lp_chr6_0G18686, V3.Lp_chr2_0G5722, V3.Lp_chr1_0G10638, V3.Lp_chr4_0G21988, V3.Lp_chr4_0G19468, V3.Lp_chr2_0G21334, V3.Lp_chr4_0G28352

MapMan bin: External stimuli response > toxic compounds
Identifier: 26.7
Parent bin: External stimuli response
Child terms with annotated genes: External stimuli response > toxic compounds > heavy metal (5); External stimuli response > toxic compounds > arsenic (16)
